Organism: Mytilus coruscus. Proteins placed by automatic annotation (unreviewed entries).

Sub-pathway: D-glucuronate from myo-inositol
Step 1 of 1: inositol oxygenase (EC 1.13.99.1). Genes: MCOR_9960 (A0A6J8API9)
  myo-inositol + O2 = D-glucuronate + H2O + H(+) [RHEA:23696]

Pathway: myo-inositol degradation into D-glucuronate (polyol metabolism) in Mytilus coruscus.
